Pathway: Thiamine metabolism - Chitiniphilus purpureus
KEGG pathway chic00730
Organism: Chitiniphilus purpureus (Prokaryotes > Bacteria > Betaproteobacteria > Chitiniphilus)
Genes are placed on KEGG's reference pathway by orthology. The organism may not use every step.
Only part of this genome's gene assignments is listed here.
Class: Metabolism > Metabolism of cofactors and vitamins

## Thiamine salvage pathway, HMP/HET => TMP (module M00899, complete in this genome)
1. 5-(2-Hydroxyethyl)-4-methylthiazole => 4-Methyl-5-(2-phosphooxyethyl)thiazole. ATP + 5-(2-Hydroxyethyl)-4-methylthiazole <=> ADP + 4-Methyl-5-(2-phosphooxyethyl)thiazole (R04448, EC 2.7.1.50). Catalysed by hydroxyethylthiazole kinase: thiM (N8I74_16710).
2. New starting compound: 4-Amino-5-hydroxymethyl-2-methylpyrimidine => 4-Amino-2-methyl-5-(phosphooxymethyl)pyrimidine. Reaction R03471.
3. 4-Amino-2-methyl-5-(phosphooxymethyl)pyrimidine => 4-Amino-5-hydroxymethyl-2-methylpyrimidine diphosphate. Reaction R04509.
4. 4-Amino-5-hydroxymethyl-2-methylpyrimidine diphosphate + 4-Methyl-5-(2-phosphooxyethyl)thiazole => Thiamin monophosphate. 4-Amino-5-hydroxymethyl-2-methylpyrimidine diphosphate + 4-Methyl-5-(2-phosphooxyethyl)thiazole <=> Diphosphate + Thiamin monophosphate (R03223, EC 2.5.1.3). Catalysed by thiamine-phosphate pyrophosphorylase: thiE (N8I74_16715).

## Thiamine biosynthesis, archaea, AIR (+ NAD+) => TMP/TPP (module M00896, partly present)
1. Glycine + NAD+ => ADP-5-ethyl-4-methylthiazole-2-carboxylate. Reaction R12026.
2. ADP-5-ethyl-4-methylthiazole-2-carboxylate => 2-(2-Carboxy-4-methylthiazol-5-yl)ethyl phosphate. Reaction R10711.
3. New starting compound: Aminoimidazole ribotide => 4-Amino-2-methyl-5-(phosphooxymethyl)pyrimidine. Aminoimidazole ribotide + S-Adenosyl-L-methionine <=> 4-Amino-2-methyl-5-(phosphooxymethyl)pyrimidine + 5'-Deoxyadenosine + L-Methionine + Formate + CO (R03472, EC 4.1.99.17). Catalysed by phosphomethylpyrimidine synthase: thiC (N8I74_00655).
4. 4-Amino-2-methyl-5-(phosphooxymethyl)pyrimidine => 4-Amino-5-hydroxymethyl-2-methylpyrimidine diphosphate. Reaction R04509.
5. 4-Amino-5-hydroxymethyl-2-methylpyrimidine diphosphate + 2-(2-Carboxy-4-methylthiazol-5-yl)ethyl phosphate => Thiamin monophosphate. 4-Amino-5-hydroxymethyl-2-methylpyrimidine diphosphate + 2-(2-Carboxy-4-methylthiazol-5-yl)ethyl phosphate <=> Thiamin monophosphate + Diphosphate + CO2 (R10712, EC 2.5.1.3). Catalysed by thiamine-phosphate pyrophosphorylase: thiE.
6. Thiamin monophosphate => Thiamin diphosphate. ATP + Thiamin monophosphate <=> ADP + Thiamin diphosphate (R00617, EC 2.7.4.16). Catalysed by thiamine-monophosphate kinase: thiL (N8I74_09195).

## Further reactions
1-Deoxy-D-xylulose 5-phosphate + Iminoglycine + Thiocarboxy-[sulfur-carrier protein] => 2-[(2R,5Z)-2-Carboxy-4-methylthiazol-5(2H)-ylidene]ethyl phosphate. 1-Deoxy-D-xylulose 5-phosphate + Iminoglycine + Thiocarboxy-[sulfur-carrier protein] <=> 2-[(2R,5Z)-2-Carboxy-4-methylthiazol-5(2H)-ylidene]ethyl phosphate + Sulfur-carrier protein + 2 H2O (R10247, EC 2.8.1.10). Catalysed by thiazole synthase: N8I74_18730.
Thiamin monophosphate => Thiamine. Thiamin monophosphate + H2O <=> Thiamine + Orthophosphate (R02135, EC 3.1.3.100). Catalysed by ribosome biogenesis GTPase / thiamine phosphate phosphatase: rsgA (N8I74_11440).
Thiamin diphosphate => Thiamin monophosphate. Thiamin diphosphate + H2O <=> Thiamin monophosphate + Orthophosphate (R00615, EC 3.6.1.-). Catalysed by ribosome biogenesis GTPase / thiamine phosphate phosphatase: rsgA.
Thiamin diphosphate => Thiamin triphosphate. Thiamin diphosphate + ADP <=> Thiamin triphosphate + AMP (R11319, EC 2.7.4.3). Catalysed by adenylate kinase: adk (N8I74_15620).
D-Glyceraldehyde 3-phosphate + Pyruvate => 1-Deoxy-D-xylulose 5-phosphate. Pyruvate + D-Glyceraldehyde 3-phosphate <=> 1-Deoxy-D-xylulose 5-phosphate + CO2 (R05636, EC 2.2.1.7). Catalysed by 1-deoxy-D-xylulose-5-phosphate synthase: dxs (N8I74_16505).

## Modules complete in this genome
Thiamine salvage pathway, HMP/HET => TMP (M00899)
